Pyridoxine 5'-phosphate biosynthesis in Mesorhizobium temperatum

Class: Cofactor biosynthesis. Proteins placed by automatic annotation (unreviewed entries).

Sub-pathway: pyridoxine 5'-phosphate from D-erythrose 4-phosphate
Step 4 of 5: 4-hydroxythreonine-4-phosphate dehydrogenase (EC 1.1.1.262). Genes: pdxA (CIT26_33775, A0A271LAY8)
  4-(phosphooxy)-L-threonine + NAD(+) = 3-amino-2-oxopropyl phosphate + CO2 + NADH [RHEA:32275]
Step 5 of 5: pyridoxine 5'-phosphate synthase (EC 2.6.99.2). Genes: pdxJ (CIT26_22980, A0A271LGK5)
  3-amino-2-oxopropyl phosphate + 1-deoxy-D-xylulose 5-phosphate = pyridoxine 5'-phosphate + phosphate + 2 H2O + H(+) [RHEA:15265]
